One subsystem of EMBL GEMs Tenacibaculum maritimum NBRC 15946 NCIMB 2154, a genome-scale metabolic model of Tenacibaculum maritimum NBRC 15946 NCIMB 2154: 6 reactions and 2 genes.
The model file names no subsystems; reactions are grouped by the subsystem or pathway that their identifiers have in BiGG, VMH, KEGG or MetaCyc, so a group may be only a fragment of its pathway.

- 149 H2O + Galactomannan (n=600 repeat units mannose, alpha-1,4 man) → 150 Galactomannan(n=4 repeat units mannose, alpha-1,4 man) in the extracellular space. Hydrolysis of galactomannan (extracellular), encoded by WP_024739873.1.
- 99 H2O + Galactomannan (n=600 repeat units mannose, alpha-1,4 man) → 100 Galactomannan(n=6 repeat units mannose, alpha-1,4 man) in the extracellular space. Hydrolysis of galactomannan (extracellular), encoded by WP_024739873.1.
- 124 H2O + Galactomannan (n=600 repeat units mannose, alpha-1,4 man) → 75 Galactomannan(n=4 repeat units mannose, alpha-1,4 man) + 50 Galactomannan(n=6 repeat units mannose, alpha-1,4 man) in the extracellular space. Hydrolysis of galactomannan (extracellular), encoded by WP_024739873.1.
- 149 H2O + Glucomannan (n=600 repeat units, glc beta-1,4 man) → 150 Glucomannan (n=4 repeat units, glc beta-1,4 man) in the extracellular space. Hydrolysis of glucomannan (extracellular), encoded by WP_024739873.1 and WP_024741686.1.
- 99 H2O + Glucomannan (n=600 repeat units, glc beta-1,4 man) → 100 Glucomannan (n=6 repeat units, glc beta-1,4 man) in the extracellular space. Hydrolysis of glucomannan (extracellular), encoded by WP_024739873.1 and WP_024741686.1.
- 124 H2O + Glucomannan (n=600 repeat units, glc beta-1,4 man) → 75 Glucomannan (n=4 repeat units, glc beta-1,4 man) + 50 Glucomannan (n=6 repeat units, glc beta-1,4 man) in the extracellular space. Hydrolysis of glucomannan (extracellular), encoded by WP_024739873.1 and WP_024741686.1.

Subsystem: Mannan Metabolism